Glycosphingolipid biosynthesis - ganglio series in Cryptococcus neoformans var. neoformans serotype D (strain B-3501A)
Subsystem of Path2Models BMID000000141997, a genome-scale metabolic model of Cryptococcus neoformans var. neoformans serotype D (strain B-3501A). It holds 2 reactions and 1 gene.
The model assigns no subsystems; reactions are grouped by the KEGG pathway of their KEGG reaction, so a group may be only a fragment of its pathway. Arrows are two-way because the pipeline did not curate directions.

1. (N-Acetylneuraminyl)-galactosylglucosylceramide N-acetylgalactosaminyltransferase (MNXR56880_i), EC 2.4.1.165, 2.4.1.92
   H(+) + UDP + beta-D-GalNAc-(1->4)-[alpha-Neu5Ac-(2->3)]-beta-D-Gal-(1->4)-beta-D-Glc-(1<->1')-Cer <=> UDP-N-acetyl-alpha-D-galactosamine + alpha-N-acetylneuraminyl-(2->3)-alpha-D-galactosyl-(1->4)-beta-D-glucosyl-(1<->1)-ceramide  (intracellular)
   Genes: CNBF1200

2. N-Acetyl-D-galactosaminyl-(N-acetylneuraminyl)-D-galactosyl-D- glucosylceramide N-acetylhexosaminohydrolase (MNXR59672_i), EC 3.2.1.52
   H2O + beta-D-GalNAc-(1->4)-[alpha-Neu5Ac-(2->3)]-beta-D-Gal-(1->4)-beta-D-Glc-(1<->1')-Cer <=> N-acetyl-D-galactosamine + alpha-N-acetylneuraminyl-(2->3)-alpha-D-galactosyl-(1->4)-beta-D-glucosyl-(1<->1)-ceramide  (intracellular)
   Genes: CNBF1200